L-phenylalanine degradation in Raphanus sativus

Class: Amino-acid degradation. Proteins placed by automatic annotation (unreviewed entries).

Sub-pathway: acetoacetate and fumarate from L-phenylalanine
Step 4 of 6: homogentisate 1,2-dioxygenase (EC 1.13.11.5). Genes: LOC108842878 (A0A6J0MFZ5)
  homogentisate + O2 = 4-maleylacetoacetate + H(+) [RHEA:15449]
Step 6 of 6: fumarylacetoacetase (EC 3.7.1.2). Genes: LOC108854191 (A0A6J0NHE8)
  4-fumarylacetoacetate + H2O = acetoacetate + fumarate + H(+) [RHEA:10244]
